Viral life cycle - HIV-1 - Argopecten irradians (bay scallop)
KEGG pathway airr03250
Organism: Argopecten irradians (bay scallop) (Eukaryotes > Animals > other Protostomes > Mollusks)
Projected from a reference pathway through KEGG orthologs, so not all of it need apply to this organism.
Class: Genetic Information Processing > Information processing in viruses

Interactions and regulation (reference wiring, genes placed by orthology):
  Key: -> activation, -| inhibition, => induced expression, =| repressed expression, --- binding, -+- dissociation, ..> indirect effect, -/- lost interaction, ... state change.
  138323456 [HGS] --- 138326744 [TSG101]
  138311170 [PPIA] --- 138326406 [TRPO3]
  138326406 [TRPO3] --- 138329499 [CPSF6_7]
  138329499 [CPSF6_7] --- 138326406 [TRPO3]
  138326406 [TRPO3] --- 138311170 [PPIA]
  138330967 [RAN]/138332214 [RAN] --- 138319347 [XPO1]
  138320443 [CDK9]/138320758 [CDK9] phosphorylates 138334710 [WHSC2] group (138334710 [WHSC2], 138321683 [COBRA1], 138315694 [TH1L], 138321372 [RDBP]) and 138331416 [SUPT4H1]/138329698 [SUPT5H]

Genes:
  138336592: protein bicaudal D-like [K18739]
  138310279: deoxynucleoside triphosphate triphosphohydrolase SAMHD1-like isoform X1 [K22544; EC 3.1.5.-]
  138316054: deoxynucleoside triphosphate triphosphohydrolase SAMHD1-like [K22544; EC 3.1.5.-]
  138320871: peptidyl-prolyl cis-trans isomerase NIMA-interacting 1-like [K09578; EC 5.2.1.8]
  138331200: SWI/SNF-related matrix-associated actin-dependent regulator of chromatin subfamily B member 1-like isoform X1 [K11648]
  138311170: peptidyl-prolyl cis-trans isomerase-like [K03767; EC 5.2.1.8]
  138329499: cleavage and polyadenylation specificity factor subunit 6-like isoform X1 [K14398]
  138326406: transportin-3-like [K15436]
  138325365: nuclear pore complex protein Nup153-like isoform X1 [K14296]
  138327611: CREB-binding protein-like isoform X1 [K04498; EC 2.3.1.48]
  138336092: histone acetyltransferase KAT2A-like isoform X1 [K06062; EC 2.3.1.48]
  138320443: cyclin-dependent kinase 9-like isoform X1 [K02211; EC 2.7.11.22, 2.7.11.23]
  138320758: cyclin-dependent kinase 9-like [K02211; EC 2.7.11.22, 2.7.11.23]
  138321654: cyclin-T2-like [K15188]
  138333196: RNA polymerase II elongation factor ELL-like [K15183]
  138334710: negative elongation factor A-like [K15179]
  138321683: negative elongation factor B-like [K15180]
  138315694: negative elongation factor D-like [K15181]
  138321372: negative elongation factor E-like [K15182]
  138331416: transcription elongation factor SPT4-like [K15171]
  138329698: transcription elongation factor SPT5-like [K15172]
  138319347: exportin-1-like [K14290]
  138330967: GTP-binding nuclear protein Ran-like [K07936]
  138332214: GTP-binding nuclear protein Ran-like [K07936]
  138333003: furin-like protease kpc-1 isoform X1 [K01349; EC 3.4.21.75]
  138333644: serine incorporator 5-like [K25655]
  138323456: hepatocyte growth factor-regulated tyrosine kinase substrate-like isoform X1 [K12182]
  138326744: tumor susceptibility gene 101 protein-like [K12183]
  138323566: charged multivesicular body protein 6-A-like [K12195]
  138315493: charged multivesicular body protein 4c-like isoform X1 [K12194]
  138322030: LOW QUALITY PROTEIN: programmed cell death 6-interacting protein-like [K12200]
  138307389: uncharacterized protein [K12196]
  138316387: uncharacterized protein [K12196]
